Organism: Botrytis hyacinthi. Proteins placed by automatic annotation (unreviewed entries).

Sub-pathway: CTP from UDP
Step 2 of 2: CTP synthase (glutamine hydrolyzing) (EC 6.3.4.2). Genes: BHYA_0257g00070 (A0A4Z1G8E8)
  UTP + L-glutamine + ATP + H2O = CTP + L-glutamate + ADP + phosphate + 2 H(+) [RHEA:26426]

Pathway: CTP biosynthesis via de novo pathway (pyrimidine metabolism) in Botrytis hyacinthi.
